Pyridoxine 5'-phosphate biosynthesis in Croceicoccus ponticola

Class: Cofactor biosynthesis. Proteins placed by automatic annotation (unreviewed entries).

Sub-pathway: pyridoxine 5'-phosphate from D-erythrose 4-phosphate
Step 4 of 5: 4-hydroxythreonine-4-phosphate dehydrogenase (EC 1.1.1.262). Genes: pdxA (EKN06_08060, A0A437GWX9)
  4-(phosphooxy)-L-threonine + NAD(+) = 3-amino-2-oxopropyl phosphate + CO2 + NADH [RHEA:32275]
Step 5 of 5: pyridoxine 5'-phosphate synthase (EC 2.6.99.2). Genes: pdxJ (EKN06_05245, A0A437H1Q7)
  3-amino-2-oxopropyl phosphate + 1-deoxy-D-xylulose 5-phosphate = pyridoxine 5'-phosphate + phosphate + 2 H2O + H(+) [RHEA:15265]
